Trueperella pyogenes 22/KM0800
==============================

Carbohydrate-active enzymes of this genome, by CAZy family (locus or protein name [GenBank protein]).
Taxonomy ID: 1661
Lineage: cellular organisms; Bacteria; Bacillati; Actinomycetota; Actinomycetes; Actinomycetales; Actinomycetaceae; Trueperella
Glycoside Hydrolases (GH) in 36 proteins; GlycosylTransferases (GT) in 28 proteins; Carbohydrate Esterases (CE) in 2 proteins; Carbohydrate-Binding Modules (CBM) in 11 proteins

GH2 (5): M5C92_03380 (UidA) [UVJ60379.1]; M5C92_02085 [UVJ60149.1]; M5C92_01775 [UVJ60090.1]; M5C92_01725 [UVJ60080.1]; M5C92_01820 [UVJ60099.1]
GH3 (1): M5C92_03390 [UVJ60381.1]
GH4 (1): M5C92_00495 [UVJ59853.1]
GH13 (9): M5C92_08285 [UVJ59364.1]; M5C92_04560 (TreY) [UVJ60601.1]; M5C92_02785 (TreS) [UVJ60281.1]; M5C92_02745 [UVJ60274.1]; M5C92_00670 [UVJ59883.1]; M5C92_08080 [UVJ59324.1]; M5C92_02790 [UVJ60282.1]; M5C92_01950 [UVJ60124.1]; M5C92_08305 [UVJ59368.1]
GH20+CBM32 (1): M5C92_01815 [UVJ60098.1]
GH29 (1): M5C92_09765 [UVJ59645.1]
GH31 (2): M5C92_08085 [UVJ59325.1]; M5C92_01635 (YicI) [UVJ60063.1]
GH33 (1): M5C92_06865 [UVJ59095.1]
GH33+GH123+CBM32 (1): M5C92_09525 [UVJ59599.1]
GH36 (1): M5C92_00395 [UVJ59835.1]
GH63 (1): M5C92_01750 [UVJ60085.1]
GH77 (1): M5C92_03285 (MalQ) [UVJ60364.1]
GH112 (1): M5C92_09820 (GnpA) [UVJ59656.1]
GH123 (1): M5C92_09170 [UVJ59530.1]
GT2 (10): M5C92_07915 [UVJ59292.1]; M5C92_04935 [UVJ60668.1]; M5C92_03230 (fragment) [UVJ60357.1]; M5C92_07900 [UVJ59289.1]; M5C92_03190 [UVJ60349.1]; M5C92_07920 [UVJ59293.1]; M5C92_00550 [UVJ59862.1]; M5C92_07815 [UVJ59273.1]; M5C92_03220 [UVJ60355.1]; M5C92_03205 [UVJ60352.1]
GT4 (8): M5C92_07870 [UVJ59284.1]; M5C92_07805 [UVJ59271.1]; M5C92_05325 (GlgA) [UVJ58818.1]; M5C92_04630 [UVJ60609.1]; M5C92_07845 [UVJ59279.1]; M5C92_07860 [UVJ59282.1]; M5C92_03175 [UVJ60346.1]; M5C92_06275 [UVJ58991.1]
GT28 (1): M5C92_03980 (MurG) [UVJ60490.1]
GT35 (1): M5C92_02820 [UVJ60288.1]
GT39 (1): M5C92_08655 [UVJ60759.1]
GT51 (2): M5C92_00685 [UVJ59885.1]; M5C92_10290 [UVJ59747.1]
GT119 (2): M5C92_03975 [UVJ60489.1]; M5C92_00105 [UVJ60767.1]
GTnc (3): M5C92_07820 [UVJ59274.1]; M5C92_07765 [UVJ59264.1]; M5C92_07875 [UVJ59285.1]
CE9 (1): M5C92_02510 [UVJ60230.1]
CE14 (1): M5C92_08445 (McA) [UVJ59394.1]
CBM32+GH101+CBM32 (1): M5C92_02870 [UVJ60298.1]
CBM32+GH16 (1): M5C92_00415 [UVJ59839.1]
CBM32+GH20+CBM32 (1): M5C92_02875 [UVJ60299.1]
CBM48+GH13 (4): M5C92_04565 (GlgX) [UVJ60602.1]; M5C92_04555 (TreZ) [UVJ60600.1]; M5C92_02775 (GlgB) [UVJ60279.1]; M5C92_02830 (GlgX) [UVJ60290.1]
CBM50 (1): M5C92_02385 [UVJ60205.1]
CBM50+CBM50+CBM50+GH23 (1): M5C92_04420 [UVJ60573.1]